L-lysine degradation via saccharopine pathway in Cnuella takakiae

Class: Amino-acid degradation. Proteins placed by automatic annotation (unreviewed entries).

Sub-pathway: glutaryl-CoA from L-lysine
Step 6 of 6: dihydrolipoyllysine-residue succinyltransferase (EC 2.3.1.61). Genes: SAMN05444008_12248 (A0A1M5I8Q4)
  N(6)-[(R)-dihydrolipoyl]-L-lysyl-[protein] + succinyl-CoA = N(6)-[(R)-S(8)-succinyldihydrolipoyl]-L-lysyl-[protein] + CoA [RHEA:15213]
